Organism: Massilia eburnea. Proteins placed by automatic annotation (unreviewed entries).

Sub-pathway: prephenate from chorismate
Step 1 of 1: chorismate mutase (EC 5.4.99.5); prephenate dehydratase (EC 4.2.1.51). Genes: pheA (GM658_08410, A0A6L6QG24)
  chorismate = prephenate [RHEA:13897]
  prephenate + H(+) = 3-phenylpyruvate + CO2 + H2O [RHEA:21648]

Pathway: prephenate biosynthesis (metabolic intermediate biosynthesis) in Massilia eburnea.
